Glyoxylate and dicarboxylate metabolism in Vibrio sp. EJY3
Subsystem of Path2Models BMID000000140908, a genome-scale metabolic model of Vibrio sp. EJY3. It holds 34 reactions and 80 genes.
The model assigns no subsystems; reactions are grouped by the KEGG pathway of their KEGG reaction, so a group may be only a fragment of its pathway. Arrows are two-way because the pipeline did not curate directions.

1. isocitrate hydro-lyase (cis-aconitate-forming), EC 4.2.1.3
   H2O + cis-aconitate(3-) <-> isocitrate(3-)  (intracellular)
   Genes: VEJY3_07845 or VEJY3_12910 or VEJY3_22901

2. isocitrate glyoxylate-lyase (succinate-forming), EC 4.1.3.1
   isocitrate(3-) <-> succinate(2-) + glyoxylate  (intracellular)
   Genes: VEJY3_02670

3. L-Serine:glyoxylate aminotransferase, EC 2.6.1.45
   L-serine + glyoxylate <-> glycine + 3-hydroxypyruvate  (intracellular)
   Genes: VEJY3_13910 or VEJY3_03285 or VEJY3_20206 or VEJY3_21541

4. 5,10-Methylenetetrahydrofolate:glycine hydroxymethyltransferase, EC 2.1.2.1
   (6R)-5,10-methylenetetrahydrofolate + H2O + glycine <-> L-serine + (6S)-5,6,7,8-tetrahydrofolate  (intracellular)
   Genes: VEJY3_03285 or VEJY3_20206 or VEJY3_21541 or VEJY3_20196 or MetaCyc_GJV8_4110_MONOMER or MetaCyc_GJV8_4374_MONOMER or MetaCyc_GJV8_676_MONOMER

5. 10-Formyltetrahydrofolate amidohydrolase, EC 3.5.1.10
   H2O + 10-formyltetrahydrofolate(2-) <-> H(+) + formate + (6S)-5,6,7,8-tetrahydrofolate  (intracellular)
   Genes: VEJY3_03935 or VEJY3_21516 or MetaCyc_GJV8_4369_MONOMER or MetaCyc_GJV8_826_MONOMER

6. N-Formyl-L-aspartate amidohydrolase, EC 3.5.1.15, 3.5.1.8
   H2O + N-formyl-L-aspartate(2-) <-> formate + L-aspartate(1-)  (intracellular)
   Genes: VEJY3_05255

7. Formate:NAD+ oxidoreductase, EC 1.2.1.2
   formate + NAD(+) <-> NADH(2-) + CO(2)  (intracellular)
   Genes: VEJY3_07230 or VEJY3_07235 or VEJY3_07240 or VEJY3_20411 or VEJY3_22126 or MetaCyc_GJV8_3985_MONOMER or MetaCyc_GJV8_4151_MONOMER or MetaCyc_GJV8_4491_MONOMER or MetaCyc_GJV8_1489_MONOMER or MetaCyc_GJV8_1490_MONOMER

8. glycine synthase, EC 1.4.4.2, 1.8.1.4, 2.1.2.10
   glycine + (6S)-5,6,7,8-tetrahydrofolate + NAD(+) <-> NADH(2-) + CO(2) + NH4(+) + (6R)-5,10-methylenetetrahydrofolate  (intracellular)
   Genes: VEJY3_20211 or VEJY3_20196 or MetaCyc_GJV8_4112_MONOMER

9. Formate:ferricytochrome-b1 oxidoreductase, EC 1.2.2.1
   H(+) + CO(2) + ferrocytochrome b1 <-> formate + ferricytochrome b1  (intracellular)
   Genes: MetaCyc_GJV8_3985_MONOMER or MetaCyc_GJV8_4151_MONOMER or MetaCyc_GJV8_4491_MONOMER or MetaCyc_GJV8_1489_MONOMER or MetaCyc_GJV8_1490_MONOMER

10. N-Formyl-L-glutamate amidohydrolase, EC 3.5.1.68
   formate + L-glutamate <-> N-formyl-L-glutamate(2-) + H2O  (intracellular)

11. (S)-malate:NAD+ oxidoreductase, EC 1.1.1.299, 1.1.1.37, 1.1.1.38
   H(+) + NADH(2-) + oxaloacetate <-> NAD(+) + (S)-malate  (intracellular)
   Genes: VEJY3_01590

12. acetyl-CoA:glyoxylate C-acetyltransferase (thioester-hydrolysing, carboxymethyl-forming), EC 2.3.3.9, 4.1.3.2
   H2O + acetyl-CoA(4-) + glyoxylate <-> H(+) + CoA + (S)-malate  (intracellular)
   Genes: VEJY3_02665 or VEJY3_16426 or MetaCyc_GJV8_3351_MONOMER or MetaCyc_GJV8_552_MONOMER

13. (S)-Malate:CoA ligase (ADP-forming), EC 6.2.1.9
   CoA + ATP + (S)-malate <-> (S)-malyl-CoA + ADP + phosphate  (intracellular)
   Genes: MetaCyc_GJV8_812_MONOMER

14. (3S)-3-carboxy-3-hydroxypropanoyl-CoA glyoxylate-lyase (acetyl-CoA-forming), EC 4.1.3.24
   acetyl-CoA(4-) + glyoxylate <-> (S)-malyl-CoA  (intracellular)

15. glycolaldehyde:NAD+ oxidoreductase, EC 1.2.1.21
   H2O + glycolaldehyde + NAD(+) <-> 2 H(+) + NADH(2-) + glycolate  (intracellular)
   Genes: VEJY3_09240 or MetaCyc_GJV8_1885_MONOMER

16. 2-Phosphoglycolate phosphohydrolase, EC 3.1.3.18
   H2O + 2-phosphonatoglycolate(3-) <-> glycolate + phosphate  (intracellular)
   Genes: VEJY3_14300 or MetaCyc_GJV8_2933_MONOMER

17. meso-tartrate:NAD+ oxidoreductase, EC 1.1.1.93, 1.3.1.7
   H(+) + NADH(2-) + 2-hydroxy-3-oxosuccinate(2-) <-> (2R,3S)-tartrate + NAD(+)  (intracellular)
   Genes: VEJY3_06965 or MetaCyc_GJV8_1435_MONOMER

18. R06180, EC 1.1.1.93
   H(+) + NADH(2-) + 2-hydroxy-3-oxosuccinate(2-) <-> NAD(+) + L-tartrate  (intracellular)
   Genes: VEJY3_06965 or MetaCyc_GJV8_1435_MONOMER

19. 1,2-Ethanediol:NAD+ oxidoreductase, EC 1.1.1.77
   H(+) + NADH(2-) + glycolaldehyde <-> ethylene glycol + NAD(+)  (intracellular)
   Genes: MetaCyc_GJV8_4408_MONOMER

20. (R)-Glycerate:NAD+ oxidoreductase, EC 1.1.1.-, 1.1.1.60
   H(+) + NADH(2-) + 2-hydroxy-3-oxopropanoate <-> D-glycerate + NAD(+)  (intracellular)
   Genes: MetaCyc_GJV8_4698_MONOMER

21. ATP:(R)-glycerate 3-phosphotransferase, EC 2.7.1.31
   H(+) + 3-phospho-D-glycerate + ADP <-> D-glycerate + ATP  (intracellular)
   Genes: VEJY3_09120 or VEJY3_12905 or VEJY3_16151 or MetaCyc_GJV8_1865_MONOMER or MetaCyc_GJV8_2621_MONOMER

22. D-Glycerate:NADP+ 2-oxidoreductase, EC 1.1.1.79, 1.1.1.81, 1.1.1.92
   H(+) + 3-hydroxypyruvate + NADPH <-> D-glycerate + NADP(+)  (intracellular)

23. (R)-Glycerate:NADP+ oxidoreductase, EC 1.1.1.60
   H(+) + 2-hydroxy-3-oxopropanoate + NADPH <-> D-glycerate + NADP(+)  (intracellular)
   Genes: MetaCyc_GJV8_4698_MONOMER

24. (R)-3-Hydroxybutanoyl-CoA:NADP+ oxidoreductase, EC 1.1.1.36
   H(+) + acetoacetyl-CoA(4-) + NADPH <-> (R)-3-hydroxybutanoyl-CoA(4-) + NADP(+)  (intracellular)
   Genes: VEJY3_17601

25. (3R)-3-Hydroxybutanoyl-CoA hydro-lyase, EC 1.1.1.36, 4.2.1.55
   H2O + crotonoyl-CoA(4-) <-> (R)-3-hydroxybutanoyl-CoA(4-)  (intracellular)

26. L-Glutamate:ammonia ligase (ADP-forming), EC 6.3.1.2
   H(+) + L-glutamine zwitterion + ADP + phosphate <-> NH4(+) + ATP + L-glutamate  (intracellular)
   Genes: VEJY3_00550 or VEJY3_04375 or VEJY3_04380 or VEJY3_13495 or MetaCyc_GJV8_122_MONOMER or MetaCyc_GJV8_920_MONOMER or MetaCyc_GJV8_1702_MONOMER

27. Glycine:2-oxoglutarate aminotransferase, EC 2.6.1.4, 2.6.1.44
   2-oxoglutarate + glycine <-> glyoxylate + L-glutamate  (intracellular)
   Genes: VEJY3_13910

28. L-glutamate:ferredoxin oxidoreductase (transaminating), EC 1.4.7.1
   2 H(+) + 2 reduced ferredoxin + 2-oxoglutarate + L-glutamine zwitterion <-> 2 oxidized ferredoxin + 2 L-glutamate  (intracellular)
   Genes: MetaCyc_GJV8_3911_MONOMER or MetaCyc_GJV8_447_MONOMER or MetaCyc_GJV8_448_MONOMER or MetaCyc_GJV8_449_MONOMER or MetaCyc_GJV8_450_MONOMER

29. 4-hydroxy-2-oxoglutarate glyoxylate-lyase (pyruvate-forming), EC 4.1.1.3, 4.1.2.14, 4.1.3.16
   pyruvate + glyoxylate <-> 4-hydroxy-2-oxoglutarate(2-)  (intracellular)
   Genes: VEJY3_00255 or VEJY3_09375 or VEJY3_16061

30. hydroxypyruvate aldose-ketose-isomerase, EC 5.3.1.22
   3-hydroxypyruvate <-> 2-hydroxy-3-oxopropanoate  (intracellular)
   Genes: VEJY3_18286 or MetaCyc_GJV8_3722_MONOMER

31. citrate hydro-lyase (cis-aconitate-forming), EC 4.2.1.3, 4.2.1.4
   H2O + cis-aconitate(3-) <-> citrate  (intracellular)
   Genes: VEJY3_07845 or VEJY3_12910 or VEJY3_22901 or MetaCyc_GJV8_4642_MONOMER or MetaCyc_GJV8_1610_MONOMER or MetaCyc_GJV8_2622_MONOMER

32. acetyl-CoA:oxaloacetate C-acetyltransferase (thioester-hydrolysing), EC 2.3.3.1, 2.3.3.3, 4.1.3.7
   H2O + acetyl-CoA(4-) + oxaloacetate <-> H(+) + CoA + citrate  (intracellular)
   Genes: VEJY3_03830 or VEJY3_17156 or VEJY3_17161 or VEJY3_17166 or MetaCyc_GJV8_805_MONOMER

33. Acetyl-CoA:acetyl-CoA C-acetyltransferase, EC 2.3.1.16, 2.3.1.9
   CoA + acetoacetyl-CoA(4-) <-> 2 acetyl-CoA(4-)  (intracellular)
   Genes: VEJY3_17606 or VEJY3_18551 or VEJY3_20616

34. hydrogen-peroxide:hydrogen-peroxide oxidoreductase, EC 1.11.1.21, 1.11.1.6
   2 H2O + dioxygen <-> 2 hydrogen peroxide  (intracellular)
   Genes: MetaCyc_GJV8_3912_MONOMER or MetaCyc_GJV8_4172_MONOMER or MetaCyc_GJV8_4863_MONOMER

Genes: VEJY3_07845, VEJY3_12910, VEJY3_22901, MetaCyc_GJV8_4642_MONOMER, MetaCyc_GJV8_1610_MONOMER, MetaCyc_GJV8_2622_MONOMER, VEJY3_03830, VEJY3_17156, VEJY3_17161, VEJY3_17166, MetaCyc_GJV8_805_MONOMER, VEJY3_01590, VEJY3_17606, VEJY3_18551, VEJY3_20616, VEJY3_00550, VEJY3_04375, VEJY3_04380, VEJY3_13495, MetaCyc_GJV8_122_MONOMER, MetaCyc_GJV8_920_MONOMER, MetaCyc_GJV8_1702_MONOMER, VEJY3_09120, VEJY3_12905, VEJY3_16151, MetaCyc_GJV8_1865_MONOMER, MetaCyc_GJV8_2621_MONOMER, VEJY3_13910, VEJY3_03285, VEJY3_20206, VEJY3_21541, VEJY3_20196, MetaCyc_GJV8_4110_MONOMER, MetaCyc_GJV8_4374_MONOMER, MetaCyc_GJV8_676_MONOMER, VEJY3_05255, VEJY3_02665, VEJY3_16426, MetaCyc_GJV8_3351_MONOMER, MetaCyc_GJV8_552_MONOMER, VEJY3_18286, MetaCyc_GJV8_3722_MONOMER, VEJY3_00255, VEJY3_09375, VEJY3_16061, VEJY3_02670, VEJY3_03935, VEJY3_21516, MetaCyc_GJV8_4369_MONOMER, MetaCyc_GJV8_826_MONOMER, VEJY3_07230, VEJY3_07235, VEJY3_07240, VEJY3_20411, VEJY3_22126, MetaCyc_GJV8_3985_MONOMER, MetaCyc_GJV8_4151_MONOMER, MetaCyc_GJV8_4491_MONOMER, MetaCyc_GJV8_1489_MONOMER, MetaCyc_GJV8_1490_MONOMER, VEJY3_09240, MetaCyc_GJV8_1885_MONOMER, VEJY3_06965, MetaCyc_GJV8_1435_MONOMER, VEJY3_14300, MetaCyc_GJV8_2933_MONOMER, VEJY3_17601, VEJY3_20211, MetaCyc_GJV8_4112_MONOMER, MetaCyc_GJV8_4408_MONOMER, MetaCyc_GJV8_3911_MONOMER, MetaCyc_GJV8_447_MONOMER, MetaCyc_GJV8_448_MONOMER, MetaCyc_GJV8_449_MONOMER, MetaCyc_GJV8_450_MONOMER, MetaCyc_GJV8_812_MONOMER, MetaCyc_GJV8_3912_MONOMER, MetaCyc_GJV8_4172_MONOMER, MetaCyc_GJV8_4863_MONOMER, MetaCyc_GJV8_4698_MONOMER